# Carotenoid biosynthesis - Fulvivirga ulvae
KEGG pathway fua00906
Organism: Fulvivirga ulvae (Prokaryotes > Bacteria > Bacteroidota > Fulvivirga)
The steps and any description are KEGG's general ones. This genome's genes are matched to them by orthology.
Class: Metabolism > Metabolism of terpenoids and polyketides

Zeaxanthin biosynthesis, lycopene => beta-carotene => zeaxanthin (module M01045, partly present):
(1) Lycopene => gamma-Carotene. Reaction R05341. No gene is listed for this step.
(2) gamma-Carotene => beta-Carotene. Reaction R03824. No gene is listed for this step.
(3) beta-Carotene => beta-Cryptoxanthin. beta-Carotene + 2 Reduced ferredoxin + H+ + Oxygen <=> beta-Cryptoxanthin + 2 Oxidized ferredoxin + H2O (R07558, EC 1.14.15.24). Catalysed by beta-carotene 3-hydroxylase: LVD17_00720.
(4) beta-Cryptoxanthin => Zeaxanthin. beta-Cryptoxanthin + 2 Reduced ferredoxin + H+ + Oxygen <=> Zeaxanthin + 2 Oxidized ferredoxin + H2O (R07559, EC 1.14.15.24). Catalysed by beta-carotene 3-hydroxylase: LVD17_00720.

Further reactions:
  15-cis-Phytoene => all-trans-Phytofluene. 15-cis-Phytoene + Acceptor <=> all-trans-Phytofluene + Reduced acceptor (R09692, EC 1.3.99.28, 1.3.99.29, 1.3.99.31). Catalysed by phytoene desaturase: crtI (LVD17_00685).
  all-trans-Phytofluene => all-trans-zeta-Carotene. all-trans-Phytofluene + Acceptor <=> all-trans-zeta-Carotene + Reduced acceptor (R04787, EC 1.3.99.28, 1.3.99.29, 1.3.99.31). Catalysed by phytoene desaturase: crtI.
  all-trans-zeta-Carotene => all-trans-Neurosporene. all-trans-zeta-Carotene + Reduced acceptor + Oxygen <=> all-trans-Neurosporene + 2 H2O + Acceptor (R04798, EC 1.3.99.26, 1.3.99.28, 1.3.99.31). Catalysed by phytoene desaturase: crtI.
  all-trans-Neurosporene => Lycopene. all-trans-Neurosporene + Reduced acceptor + Oxygen <=> Lycopene + Acceptor + 2 H2O (R04800, EC 1.3.99.26, 1.3.99.31). Catalysed by phytoene desaturase: crtI.
  alpha-Carotene => Zeinoxanthin. alpha-Carotene + 2 Reduced ferredoxin + H+ + Oxygen <=> Zeinoxanthin + 2 Oxidized ferredoxin + H2O (R07530, EC 1.14.15.24). Catalysed by beta-carotene 3-hydroxylase: LVD17_00720.
  Canthaxanthin => Phoenicoxanthin. Canthaxanthin + 2 Reduced ferredoxin + H+ + Oxygen <=> Phoenicoxanthin + 2 Oxidized ferredoxin + H2O (R07568, EC 1.14.15.24). Catalysed by beta-carotene 3-hydroxylase: LVD17_00720.
  Phoenicoxanthin => Astaxanthin. Phoenicoxanthin + 2 Reduced ferredoxin + H+ + Oxygen <=> Astaxanthin + 2 Oxidized ferredoxin + H2O (R07572, EC 1.14.15.24). Catalysed by beta-carotene 3-hydroxylase: LVD17_00720.
  Hydroxychlorobactene <=> Hydroxychlorobactene glucoside (R07544). Catalysed by chlorobactene glucosyltransferase: LVD17_18065.
  1'-Hydroxy-gamma-carotene <=> 1'-Hydroxy-gamma-carotene glucoside (R07546). Catalysed by chlorobactene glucosyltransferase: LVD17_18065.
  alpha-Cryptoxanthin => Lutein. alpha-Cryptoxanthin + 2 Reduced ferredoxin + H+ + Oxygen <=> Lutein + 2 Oxidized ferredoxin + H2O (R07851, EC 1.14.15.24). Catalysed by beta-carotene 3-hydroxylase: LVD17_00720.
  Echinenone => 3'-Hydroxyechinenone. Echinenone + 2 Reduced ferredoxin + H+ + Oxygen <=> 3'-Hydroxyechinenone + 2 Oxidized ferredoxin + H2O (R07561, EC 1.14.15.24). Catalysed by beta-carotene 3-hydroxylase: LVD17_00720.
  3'-Hydroxyechinenone => Adonixanthin. 3'-Hydroxyechinenone + 2 Reduced ferredoxin + H+ + Oxygen <=> Adonixanthin + 2 Oxidized ferredoxin + H2O (R07569, EC 1.14.15.24). Catalysed by beta-carotene 3-hydroxylase: LVD17_00720.
  Echinenone => 3-Hydroxyechinenone. Echinenone + 2 Reduced ferredoxin + H+ + Oxygen <=> 3-Hydroxyechinenone + 2 Oxidized ferredoxin + H2O (R07562, EC 1.14.15.24). Catalysed by beta-carotene 3-hydroxylase: LVD17_00720.
  3-Hydroxyechinenone => Adonixanthin. 3-Hydroxyechinenone + 2 Reduced ferredoxin + H+ + Oxygen <=> Adonixanthin + 2 Oxidized ferredoxin + H2O (R07570, EC 1.14.15.24). Catalysed by beta-carotene 3-hydroxylase: LVD17_00720.
